# Protein homeostasis > ubiquitin-proteasome system > ubiquitin-fold protein deconjugation > ubiquitin deconjugation > UBP deubiquitinase activities > deubiquitinase (UBP22)

Organism: Calamus simplicifolius
Source: MapMan bin assignment (PLAZA 5.0)

Genes assigned to this bin (3):
- CALSI_Maker00005109
- CALSI_Maker00010042
- CALSI_Maker00025789

Identifier: 19.2.3.1.1.7
Parent bin: Protein homeostasis > ubiquitin-proteasome system > ubiquitin-fold protein deconjugation > ubiquitin deconjugation > UBP deubiquitinase activities
